A KEGG organism pathway
Organism: Weissella soli (Prokaryotes > Bacteria > Bacilli > Weissella)
Genes are placed on KEGG's reference pathway by orthology. The organism may not use every step.
Only part of this genome's gene assignments is listed here.

Reactions
- trans-3-Chloro-2-propene-1-ol => trans-3-Chloroallyl aldehyde. trans-3-Chloro-2-propene-1-ol + NAD+ <=> trans-3-Chloroallyl aldehyde + NADH + H+ (R05233, EC 1.1.1.1). Catalysed by acetaldehyde dehydrogenase / alcohol dehydrogenase: adhE (WSWS_00168); alcohol dehydrogenase, propanol-preferring: adhP (WSWS_00182).
- cis-3-Chloro-2-propene-1-ol => cis-3-Chloroallyl aldehyde. cis-3-Chloro-2-propene-1-ol + NAD+ <=> cis-3-Chloroallyl aldehyde + NADH + H+ (R05234, EC 1.1.1.1). Catalysed by acetaldehyde dehydrogenase / alcohol dehydrogenase: adhE; alcohol dehydrogenase, propanol-preferring: adhP.

Name of this pathway: Chloroalkane and chloroalkene degradation - Weissella soli
KEGG pathway wso00625
Class: Metabolism > Xenobiotics biodegradation and metabolism
